Tricarboxylic acid cycle in [Clostridium] polysaccharolyticum

Class: Carbohydrate metabolism. Proteins placed by automatic annotation (unreviewed entries).

Sub-pathway: isocitrate from oxaloacetate
Step 1 of 2: citrate synthase (unknown stereospecificity) (EC 2.3.3.16); citrate (Si)-synthase (EC 2.3.3.1). Genes: SAMN04487772_10318 (A0A1H9Z6I5)
  oxaloacetate + acetyl-CoA + H2O = citrate + CoA + H(+) [RHEA:16845]

Not placed at a step:
Other members. Genes: SAMN04487772_105108 (A0A1I0AE44)
